Organism: Streptococcus symci. Proteins placed by automatic annotation (unreviewed entries).

Sub-pathway: CoA from (R)-pantothenate
Step 1 of 5: pantothenate kinase (EC 2.7.1.33). Genes: coaA (FJN11_03380, A0A501PDU3)
  (R)-pantothenate + ATP = (R)-4'-phosphopantothenate + ADP + H(+) [RHEA:16373]
Step 4 of 5: pantetheine-phosphate adenylyltransferase (EC 2.7.7.3). Genes: coaD (FJN11_08975, A0A501P7X3)
  (R)-4'-phosphopantetheine + ATP + H(+) = 3'-dephospho-CoA + diphosphate [RHEA:19801]
Step 5 of 5: dephospho-CoA kinase (EC 2.7.1.24). Genes: coaE (FJN11_03935, A0A501PFL7)
  3'-dephospho-CoA + ATP = ADP + CoA + H(+) [RHEA:18245]

Pathway: coenzyme A biosynthesis (cofactor biosynthesis) in Streptococcus symci.
